EMBL GEMs Microbacterium aurum KACC 15219: Galactose metabolism
Organism: Microbacterium aurum KACC 15219
4 reactions and 2 genes.
The model file names no subsystems; reactions are grouped by the subsystem or pathway that their identifiers have in BiGG, VMH, KEGG or MetaCyc, so a group may be only a fragment of its pathway.

reaction | equation | compartment | EC | gene rule | PMID
Galactose 1 phosphate uridylyltransferase | Alpha-D-Galactose 1-phosphate + H+ + UTP <-> Diphosphate + UDPgalactose | cytosol | 2.7.7.64 | BOH66_RS06600 [WP_076690280_1] | -
Raffinose galactohydrolase | H2O + Raffinose -> D-Galactose + Sucrose | cytosol | 3.2.1.22 | BOH66_RS03095 [WP_076689187_1] | -
Beta-glucuronidase (tryptophanyl) | H2O + Tryptophanyl-beta-D-glucuronide -> D-Glucuronate + H+ + L-Tryptophan | cytosol | - | - | -
Glucuronosyltransferase (tryptophanyl) | L-Tryptophan + UDP-D-glucuronate <-> UDP + Tryptophanyl-beta-D-glucuronide | cytosol | - | - | -

Genes: BOH66_RS06600, BOH66_RS03095